Pyridoxal 5'-phosphate salvage in Amniculicola lignicola CBS 123094

Class: Cofactor metabolism. Proteins placed by automatic annotation (unreviewed entries).

Sub-pathway: pyridoxal 5'-phosphate from pyridoxine 5'-phosphate
Step 1 of 1: pyridoxal 5'-phosphate synthase (EC 1.4.3.5). Genes: P154DRAFT_540732 (A0A6A5W5Y7)
  pyridoxine 5'-phosphate + O2 = pyridoxal 5'-phosphate + H2O2 [RHEA:15149]
  pyridoxamine 5'-phosphate + O2 + H2O = pyridoxal 5'-phosphate + H2O2 + NH4(+) [RHEA:15817]
